Other Amino Acid Metabolism in Mesorhizobium alhagi CCNWXJ12 2
Subsystem of EMBL GEMs Mesorhizobium alhagi CCNWXJ12 2, a genome-scale metabolic model of Mesorhizobium alhagi CCNWXJ12 2. It holds 3 reactions and 6 genes.
The model file names no subsystems; reactions are grouped by the subsystem or pathway that their identifiers have in BiGG, VMH, KEGG or MetaCyc, so a group may be only a fragment of its pathway.

reaction | equation | compartment | EC | gene rule | PMID
Choline dehydrogenase | Choline + Nicotinamide adenine dinucleotide => Betaine aldehyde + H+ + Nicotinamide adenine dinucleotide - reduced | cytosol | 1.1.1.1 | WP_008835296.1 or WP_008839460.1 | -
D amino acid oxidase | D-Alanine + H2O + O2 => Hydrogen peroxide + Ammonium + Pyruvate | cytosol | 1.4.3.3 | WP_008834475.1 | -
G glutamyltransferase | L-Alanine + Reduced glutathione => Cys-Gly + 5 L Glutamyl L alanine | cytosol | 2.3.2.2 | WP_008837300.1 or (WP_008836422.1 and WP_008840157.1) | -